# Redox homeostasis > glutathione-based redox regulation > glutathione S-transferase activities

Organism: Triticum aestivum
Source: MapMan bin assignment (PLAZA 5.0)

Redox homeostasis > glutathione-based redox regulation > glutathione S-transferase activities > class zeta glutathione S-transferase (13):
LOC123165529, LOC123122198, LOC123110432, LOC123104423, LOC123149126, LOC123112719, LOC123122197, LOC123119439, LOC123104422, LOC123159605, LOC543412, TraesCS5B03G0141600, LOC123102257

Redox homeostasis > glutathione-based redox regulation > glutathione S-transferase activities > class theta glutathione S-transferase (3):
LOC123114527, LOC123124021, LOC123159948

Redox homeostasis > glutathione-based redox regulation > glutathione S-transferase activities > class tau glutathione S-transferase (201):
LOC123155707, LOC123049448, TraesCS3A03G1018600, LOC123170685, LOC123132399, LOC123125500, LOC123059200, LOC123067566, LOC123073694, LOC123055635, LOC123136460, LOC123168278, LOC123050742, LOC123050547, LOC123107773, LOC123080845, LOC123066248, LOC123116306, LOC123103131, LOC123059062, LOC542992, LOC123190713, LOC123162490, LOC123125737, LOC123075627,
LOC123067457, LOC123168242, LOC123191137, LOC123157431, LOC123116109, LOC123072659, LOC123064358, TraesCS5D03G0952400, LOC123162113, LOC123066619, LOC123176148, LOC123091339, LOC123107949, LOC542993, LOC123177276, LOC123125634, LOC123091355, TraesCS3A03G1145400, LOC123059064, LOC123181393, LOC123166146, LOC123072460, LOC123075032, LOC123074672, LOC123143964,
LOC123186665, LOC123181396, LOC123063159, LOC123188399, TraesCS2D03G1290000, LOC123059391, LOC123106989, TraesCS2B03G0589200, LOC123088395, LOC123123838, LOC123067933, LOC123091330, LOC123152522, LOC123042649, LOC123058064, LOC123059386, TraesCS1B03G0574500, LOC123049437, LOC123151973, LOC123042868, LOC123152392, LOC123075442, LOC123059826, LOC123176176, LOC123123846,
LOC123075623, LOC123136463, LOC123186513, LOC123066628, LOC123120407, TraesCS2B03G1334300, LOC123181402, LOC543345, LOC123181394, LOC123119188, LOC123049405, LOC123162322, LOC123058829, LOC123106378, LOC123042870, LOC101290600, LOC123187758, LOC123089268, TraesCS4A03G1069200, LOC123091347, LOC123161114, LOC123168658, LOC123143965, LOC123095001, LOC123132741,
LOC123181403, LOC123067927, LOC123098663, LOC123052522, LOC123066381, LOC123170383, LOC123083297, LOC123083518, TraesCS7A03G0135300, LOC123152656, LOC123042869, LOC123066618, LOC123072462, LOC123088398, LOC123054874, LOC123075648, LOC123186666, LOC123066627, LOC123081538, LOC123075642, LOC123075644, LOC123123822, LOC123066245, TraesCS7A03G0306500, TraesCS2A03G1323500,
LOC123135039, LOC123119187, LOC123075288, LOC123066616, TraesCS3A03G0896800, LOC123049427, LOC123150619, LOC123146974, LOC123083427, LOC123098075, LOC123049460, LOC123125947, LOC123065572, TraesCS1D03G0034100, LOC123124732, LOC123084194, TraesCS2A03G1323900, LOC123042648, LOC123050743, TraesCS3B03G1431300, LOC123075292, LOC123093209, LOC123169484, LOC123065990, LOC123061821,
LOC123066621, TraesCS7B03G0154400, LOC123168062, LOC123169007, LOC123185485, LOC123072060, LOC123117115, LOC123077625, LOC123075633, LOC123151091, LOC123125680, LOC542991, LOC123083424, LOC123115468, LOC123075291, LOC123116918, LOC542994, LOC123136473, LOC123149203, TraesCS5A03G0618400, TraesCS1A03G0502900, LOC123153182, LOC123049416, LOC123168221, LOC123075678,
LOC123181397, LOC101290599, LOC123075638, LOC123182017, LOC123154315, TraesCS1D03G0034400, LOC123075635, LOC123123837, LOC123066617, LOC123169443, LOC123075290, LOC123075686, LOC123083239, LOC123123831, LOC123042321, LOC123181399, LOC123181392, LOC123050746, LOC123072490, LOC123066604, LOC123152924, LOC123136461, LOC123072482, LOC123111325, LOC123075634,
LOC123075294

Redox homeostasis > glutathione-based redox regulation > glutathione S-transferase activities > class phi glutathione S-transferase (90):
- LOC100037523 (glutathione S-transferase 1)
- LOC100037646 (glutathione S-transferase 4)
- LOC123038652 (glutathione S-transferase 4)
- LOC123041772 (probable glutathione S-transferase GSTF1)
- LOC123048324 (probable glutathione S-transferase GSTF1)
- LOC123051368 (glutathione S-transferase F11)
- LOC123054859 (probable glutathione S-transferase GSTF1)
- LOC123055381 (probable glutathione S-transferase GSTF1)
- LOC123060030 (proteoglycan 4)
- LOC123060566 (glutathione S-transferase 1-like)
- LOC123060567 (glutathione S-transferase 1-like)
- LOC123062150 (glutathione S-transferase 1)
- LOC123063260 (glutathione S-transferase 3)
- LOC123065702 (glutathione S-transferase 1)
- LOC123066343 (glutathione S-transferase 3)
- LOC123068512 (proteoglycan 4)
- LOC123069127 (glutathione S-transferase 1)
- LOC123069128 (glutathione S-transferase 1)
- LOC123072192 (glutathione S-transferase 3)
- LOC123075393 (glutathione S-transferase 3)
- LOC123077008 (nucleolar protein dao-5)
- LOC123077646 (glutathione S-transferase 1-like)
- LOC123077647 (glutathione S-transferase 1-like)
- LOC123079264 (glutathione S-transferase 1)
- LOC123080445 (glutathione S-transferase 3)
- LOC123087725 (glutathione S-transferase 4)
- LOC123088221 (glutathione S-transferase 4)
- LOC123088224 (glutathione S-transferase 4)
- LOC123088233 (probable glutathione S-transferase GSTF1)
- LOC123088249 (glutathione S-transferase 4)
- LOC123089437 (glutathione S-transferase F10)
- LOC123089438 (glutathione S-transferase F8, chloroplastic)
- LOC123090954 (glutathione S-transferase 2)
- LOC123090955 (glutathione S-transferase 1-like)
- LOC123091737 (glutathione S-transferase F11)
- LOC123093641 (glutathione S-transferase F11)
- LOC123093642 (glutathione S-transferase F10)
- LOC123094889 (probable glutathione S-transferase GSTF1)
- LOC123098902 (glutathione S-transferase F10)
- LOC123098903 (glutathione S-transferase F11)
- LOC123098904 (glutathione S-transferase F10)
- LOC123100500 (glutathione S-transferase F8, chloroplastic)
- LOC123102055 (glutathione S-transferase 4)
- LOC123102893 (glutathione S-transferase 4)
- LOC123102955 (probable glutathione S-transferase GSTF1)
- LOC123103037 (glutathione S-transferase 4)
- LOC123105844 (glutathione S-transferase F11)
- LOC123105845 (glutathione S-transferase F10)
- LOC123106388 (glutathione S-transferase 4)
- LOC123107979 (probable glutathione S-transferase GSTF1)
- LOC123108322 (glutathione S-transferase F8, chloroplastic)
- LOC123110696 (probable glutathione S-transferase GSTF1)
- LOC123112175 (glutathione S-transferase 4)
- LOC123112214 (probable glutathione S-transferase GSTF1)
- LOC123115480 (glutathione S-transferase 4)
- LOC123115484 (glutathione S-transferase 4-like)
- LOC123116382 (probable glutathione S-transferase GSTF1)
- LOC123117151 (probable glutathione S-transferase GSTF1)
- LOC123119209 (glutathione S-transferase 4)
- LOC123125619 (glutathione S-transferase 1-like)
- LOC123125718 (probable glutathione S-transferase GSTF1)
- LOC123140723 (probable glutathione S-transferase GSTF1)
- LOC123146933 (probable glutathione S-transferase GSTF1)
- LOC123153836 (probable glutathione S-transferase GSTF1)
- LOC123157412 (probable glutathione S-transferase GSTF1)
- LOC123159182 (glutathione S-transferase 4)
- LOC123161543 (probable glutathione S-transferase GSTF2)
- LOC123162224 (glutathione S-transferase 1)
- LOC123165819 (glutathione S-transferase 4)
- LOC123165834 (probable glutathione S-transferase GSTF1)
- LOC123165867 (glutathione S-transferase 4)
- LOC123166282 (probable glutathione S-transferase GSTF1)
- LOC123167106 (probable glutathione S-transferase GSTF1)
- LOC123168641 (glutathione S-transferase F11)
- LOC123168671 (glutathione S-transferase 1)
- LOC123180474 (glutathione S-transferase 4)
- LOC123184377 (probable glutathione S-transferase GSTF1)
- LOC123185209 (glutathione S-transferase 1)
- LOC123190330 (probable glutathione S-transferase GSTF1)
- LOC542999 (glutathione S-transferase 4)
- LOC543001 (glutathione S-transferase 1)
- LOC543002 (probable glutathione S-transferase GSTF1)
- LOC543445 (probable glutathione S-transferase GSTF1)
- TraesCS1D03G0221500
- TraesCS3A03G0745100
- TraesCS3A03G1049200
- TraesCS5A03G0967700
- TraesCS5B03G0049200
- TraesCS5D03G0615500
- TraesCS7B03G1197500

Redox homeostasis > glutathione-based redox regulation > glutathione S-transferase activities > class lambda glutathione S-transferase (14):
LOC123081849, LOC123085509, LOC123085511, LOC123085512, LOC123092521, LOC123092522, LOC123094934, LOC123097837, LOC123097838, LOC123097840, LOC123154307, LOC123177190, LOC543369, TraesCS7D03G1055700

Redox homeostasis > glutathione-based redox regulation > glutathione S-transferase activities > class TCHQD glutathione S-transferase (3):
- LOC123189257 (glutathione S-transferase TCHQD)
- LOC123045503 (glutathione S-transferase TCHQD)
- LOC123053353 (glutathione S-transferase TCHQD)

Identifier: 10.3.3
Parent bin: Redox homeostasis > glutathione-based redox regulation
Child terms with annotated genes: Redox homeostasis > glutathione-based redox regulation > glutathione S-transferase activities > class zeta glutathione S-transferase (13); Redox homeostasis > glutathione-based redox regulation > glutathione S-transferase activities > class theta glutathione S-transferase (3); Redox homeostasis > glutathione-based redox regulation > glutathione S-transferase activities > class tau glutathione S-transferase (201); Redox homeostasis > glutathione-based redox regulation > glutathione S-transferase activities > class phi glutathione S-transferase (90); Redox homeostasis > glutathione-based redox regulation > glutathione S-transferase activities > class lambda glutathione S-transferase (14); Redox homeostasis > glutathione-based redox regulation > glutathione S-transferase activities > class TCHQD glutathione S-transferase (3)
